Amino acid metabolism > biosynthesis > aspartate family > aspartate-derived amino acids > lysine > hydroxy-tetrahydrodihydrodipicolinate reductase
Setaria viridis, MapMan bin assignment (PLAZA 5.0)

Identifier: 4.1.2.2.3.2
Parent bin: Amino acid metabolism > biosynthesis > aspartate family > aspartate-derived amino acids > lysine

Genes assigned to this bin (2):
- LOC117852815 (probable 4-hydroxy-tetrahydrodipicolinate reductase 1, chloroplastic)
- LOC117835592 (probable 4-hydroxy-tetrahydrodipicolinate reductase 2, chloroplastic)
